Isopentenyl diphosphate biosynthesis via DXP pathway in Sphingomonas rhizophila

Class: Isoprenoid biosynthesis. Proteins placed by automatic annotation (unreviewed entries).

Sub-pathway: isopentenyl diphosphate from 1-deoxy-D-xylulose 5-phosphate
Step 3 of 6: 4-(cytidine 5'-diphospho)-2-C-methyl-D-erythritol kinase (EC 2.7.1.148). Genes: ispE (H9L12_04840, A0A7G9SDD9)
  4-CDP-2-C-methyl-D-erythritol + ATP = 4-CDP-2-C-methyl-D-erythritol 2-phosphate + ADP + H(+) [RHEA:18437]
Step 4 of 6: 2-C-methyl-D-erythritol 2,4-cyclodiphosphate synthase (EC 4.6.1.12); 2-C-methyl-D-erythritol 4-phosphate cytidylyltransferase (EC 2.7.7.60). Genes: ispDF (H9L12_04985, A0A7G9SDG2)
  4-CDP-2-C-methyl-D-erythritol 2-phosphate = 2-C-methyl-D-erythritol 2,4-cyclic diphosphate + CMP [RHEA:23864]
  2-C-methyl-D-erythritol 4-phosphate + CTP + H(+) = 4-CDP-2-C-methyl-D-erythritol + diphosphate [RHEA:13429]
Step 5 of 6: (E)-4-hydroxy-3-methylbut-2-enyl-diphosphate synthase (flavodoxin) (EC 1.17.7.3). Genes: ispG (H9L12_12160, A0A7G9SAS2)
  (2E)-4-hydroxy-3-methylbut-2-enyl diphosphate + oxidized [flavodoxin] + H2O + 2 H(+) = 2-C-methyl-D-erythritol 2,4-cyclic diphosphate + reduced [flavodoxin] [RHEA:43604]
Step 6 of 6: 4-hydroxy-3-methylbut-2-enyl diphosphate reductase (EC 1.17.7.4). Genes: ispH (H9L12_06355, A0A7G9SE17)
  isopentenyl diphosphate + 2 oxidized [2Fe-2S]-[ferredoxin] + H2O = (2E)-4-hydroxy-3-methylbut-2-enyl diphosphate + 2 reduced [2Fe-2S]-[ferredoxin] + 2 H(+) [RHEA:24488]
  dimethylallyl diphosphate + 2 oxidized [2Fe-2S]-[ferredoxin] + H2O = (2E)-4-hydroxy-3-methylbut-2-enyl diphosphate + 2 reduced [2Fe-2S]-[ferredoxin] + 2 H(+) [RHEA:24825]
